# Naphthalene degradation - Aeromonas salmonicida subsp. salmonicida A449
KEGG pathway asa00626
Organism: Aeromonas salmonicida subsp. salmonicida A449 (Prokaryotes > Bacteria > other Gammaproteobacteria > Aeromonas)
The steps and any description are KEGG's general ones. This genome's genes are matched to them by orthology.
Class: Metabolism > Xenobiotics biodegradation and metabolism

Reactions:
  1-Hydroxymethylnaphthalene => 1-Naphthaldehyde. 1-Hydroxymethylnaphthalene + NAD+ <=> 1-Naphthaldehyde + NADH + H+ (R06917, EC 1.1.1.1). Catalysed by S-(hydroxymethyl)glutathione dehydrogenase / alcohol dehydrogenase: adhC (ASA_4180); acetaldehyde dehydrogenase / alcohol dehydrogenase: adhE (ASA_1695); alcohol dehydrogenase: ASA_2902.
  (2-Naphthyl)methanol => 2-Naphthaldehyde. (2-Naphthyl)methanol + NAD+ <=> 2-Naphthaldehyde + NADH + H+ (R06927, EC 1.1.1.1). Catalysed by S-(hydroxymethyl)glutathione dehydrogenase / alcohol dehydrogenase: adhC; acetaldehyde dehydrogenase / alcohol dehydrogenase: adhE; alcohol dehydrogenase: ASA_2902.
